One subsystem of EMBL GEMs Marinobacter subterrani JG233, a genome-scale metabolic model of Marinobacter subterrani JG233: 4 reactions and 8 genes.
The model file names no subsystems; reactions are grouped by the subsystem or pathway that their identifiers have in BiGG, VMH, KEGG or MetaCyc, so a group may be only a fragment of its pathway.

1. Methylglyoxal synthase, EC 4.2.3.3
   Dihydroxyacetone phosphate => Methylglyoxal + Phosphate  (cytosol)
   Genes: WP_048495906.1 or WP_048496667.1 (can also be spontaneous)

2. Aldose reductase (methylglyoxal), EC 1.1.1.-
   H+ + Methylglyoxal + NADPH => Acetol + NADP+  (cytosol)
   Genes: WP_048495266.1 or WP_048495348.1

3. Lactoylglutathione lyase, EC 4.4.1.5
   Reduced glutathione + Methylglyoxal => (R)-S-Lactoylglutathione  (cytosol)
   Genes: WP_048495491.1 or WP_048496084.1

4. Hydroxyacylglutathione hydrolase, EC 3.1.2.6
   H2O + (R)-S-Lactoylglutathione => Reduced glutathione + H+ + D-Lactate  (cytosol)
   Genes: WP_048494705.1 or WP_048497430.1

Genes: WP_048495266.1, WP_048495348.1, WP_048494705.1, WP_048497430.1, WP_048495491.1, WP_048496084.1, WP_048495906.1, WP_048496667.1

Subsystem: Methylglyoxal Metabolism